mevalonate pathway I

Organism: Citrus sinensis
Source: SweetorangeCyc enzyme list, placed on PMN pathways by enzyme name (computationally predicted pathway/genome database)

Identifier: PWY-922
Synonyms: isoprenoid pathway; MVA pathway; isopentenyl diphosphate biosynthesis; dimethylallyl diphosphate biosynthesis
Pathway class: Mevalonate Pathways
Part of: superpathway of geranylgeranyldiphosphate biosynthesis I (via mevalonate)
Linked pathways: 3-methylbut-3-en-1-yl diphosphate -> geranyl diphosphate biosynthesis; acetyl-CoA -> pyruvate decarboxylation to acetyl CoA; prenyl diphosphate -> trans, trans-farnesyl diphosphate biosynthesis; (2E,6E)-farnesyl diphosphate -> superpathway of ergosterol biosynthesis I
Evidence in the reference record: computational

Summary (from the reference record of this pathway):
General Information: The biosynthesis of 3-methylbut-3-en-1-yl diphosphate (IPP) occurs via two distinct routes: the mevalonate pathway I (MVA pathway, this pathway) and the methylerythritol phosphate pathway I (MEP pathway). In the former, IPP is synthesized from the condensation of three acetyl-CoA molecules; General background: The biosynthesis of isopentenyl pyrophosphate (IPP) occurs via two distinct routes: the mevalonate pathway (MVA pathway, this pathway) and the methylerythritol phosphate pathway I (MEP pathway) [PMID 10584331]. In the former, IPP is synthesized from the condensation of three acetyl-CoA molecules; in contrast the MEP pathway occurs via the condensation of pyruvate and D-glyceraldehyde 3-phosphate. For many years, the MVA pathway was considered to be the sole source of IPP in all living organisms, however, several inconsistencies led to the discovery of the MEP pathway in bacteria and plants. In the latter the MVA pathway is located in the cytosol whilst the MEP pathway is found in plastids [PMID 12735695]. In eukaryotic cells, the mevalonate pathway leads to phytosterol biosynthesis (plants), superpathway of ergosterol biosynthesis I and dolichols via the formation of farnesyl diphosphate (FPP). IPP from this pathway is also used to synthesize cytosolic geranylgeranyl diphosphate (GGPP) which is used (along with FPP) for the prenylation of proteins. In plants, the mevalonate pathway is also a source of isoprene units for the biosynthesis of a variety of terpenoids (cytokinins, brassinosteroids, sesquiterpenes, polyprenoids). However, the MVA pathway appears not to function independently from the MEP pathway but rather interacts through metabolic cross-talk [PMID 12736259]. About the pathway: This pathway described as mevalonat pathway displays the enzymatic steps that lead to mevalonate and the further conversion towards dimethylallyl pyrophosphate (DMPP) one of the crucial intermediates that give rise to several terpenoid and plant hormone pathways. Most of the enzymes characterized in Arabidopsis thaliana from this pathway have been demonstrated to be fully functional, largely through functional complementation of bacterial and yeast mutant strains. The first enzyme of the pathway, i.e. acetoacetyl (AcAc)-CoA thiolase (AACT; EC 2.3.1.9) that catalyzes the condensation of two acetyl-CoA to form acetoacetyl-CoA has not yet been identified in Arabidopsis. The following enzyme hydroxymethylglutaryl-CoA synthase (HMGS) catalyzes the formation of the thermodynamically favourable aldol condensation of one molecule of AcAc-CoA with acetyl-CoA to form one molecule of S-HMG-CoA [PMID 8566777]. The proposal that the conversion from acetyl-CoA to hydroxymethylglutaryl-CoA comprising two enzymatic steps is carried out by a single enzyme [PMID 1685759] [PMID 8123686] was not confirmed as the yeast mutant deficient in acetoacetyl-CoA thiolase could not be functionally complemented. The isolation and characterization of hydroxymethylglutaryl-CoA synthase from Brassica juncea indicates that those conversions are conducted by two independent proteins [PMID 15233626]. The last enzymatic step to form mevalonate is accomplished by hydroxymethylglutaryl-CoA (HMG-CoA) reductase, which are encoded in Arabidopsis by two genes HMG1 and HMG2 from which HMG1 forms two isoforms, HMGR1S and HMGR1L [PMID 10333388]. The enzyme is located within the Endoplasmatic Reticulum (ER) but has also been found within new and so far unidentified vesicular structures in the cytoplasm and within the vacuole of differentiated cotyledon cells [PMID 15618432]. The remaining steps towards DMPP comprise two phosphorylation steps to convert mevalonate to mevalonate-5-diphosphate [PMID 7958957] [PMID 10794536]. Following the ATP-dependent decarboxylation of mevalonate-5-diphosphate to generate isopentenyl-pyrophosphate (IPP) [PMID 10344201] the final enzyme of the pathway, isopentenyl-diphosphate delta-isomerase encoded by two genes (IPP1, IPP2) forms dimethylallyl pyrophosphate (DMPP) [PMID 9484444].

Reaction steps:
1. 2 acetyl-CoA <=> acetoacetyl-CoA + coenzyme A (EC 2.3.1.16, 2.3.1.9; ACETYL-COA-ACETYLTRANSFER-RXN)
   enzyme: acetyl-CoA acetyltransferase, encoded by ORANGE1.1G015495M.G, ORANGE1.1G015003M.G
2. acetoacetyl-CoA + H2O + acetyl-CoA => H+ + coenzyme A + (S)-3-hydroxy-3-methylglutaryl-CoA (EC 2.3.3.10; HYDROXYMETHYLGLUTARYL-COA-SYNTHASE-RXN)
   enzyme: hydroxymethyl glutaryl-CoA synthase, encoded by ORANGE1.1G012253M.G, ORANGE1.1G012353M.G
3. 2 H+ + 2 NADPH + (S)-3-hydroxy-3-methylglutaryl-CoA <=> 2 NADP+ + coenzyme A + (R)-mevalonate (EC 1.1.1.34; 1.1.1.34-RXN)
   enzyme: hydroxymethylglutaryl-CoA reductase, encoded by ORANGE1.1G007956M.G, ORANGE1.1G011423M.G
4. (R)-mevalonate + ATP <=> H+ + (R)-5-phosphomevalonate + ADP (EC 2.7.1.36; MEVALONATE-KINASE-RXN)
   enzyme: mevalonate kinase, encoded by ORANGE1.1G045151M.G
5. (R)-5-phosphomevalonate + ATP <=> (R)-mevalonate diphosphate + ADP (EC 2.7.4.2; PHOSPHOMEVALONATE-KINASE-RXN)
   enzyme: phosphomevalonate kinase, encoded by ORANGE1.1G013834M.G
6. (R)-mevalonate diphosphate + ATP => phosphate + CO2 + 3-methylbut-3-en-1-yl diphosphate + ADP (EC 4.1.1.33; DIPHOSPHOMEVALONTE-DECARBOXYLASE-RXN)
   enzyme: diphosphomevalonate decarboxylase, encoded by ORANGE1.1G014714M.G
7. 3-methylbut-3-en-1-yl diphosphate <=> prenyl diphosphate (EC 5.3.3.2; IPPISOM-RXN)
   enzyme: isopentenyl-diphosphate Delta-isomerase, encoded by ORANGE1.1G004012M.G, ORANGE1.1G022053M.G

Genes (11): ORANGE1.1G015495M.G, ORANGE1.1G015003M.G, ORANGE1.1G012253M.G, ORANGE1.1G012353M.G, ORANGE1.1G007956M.G, ORANGE1.1G011423M.G, ORANGE1.1G045151M.G, ORANGE1.1G013834M.G, ORANGE1.1G014714M.G, ORANGE1.1G004012M.G, ORANGE1.1G022053M.G
